# Cytoskeleton organisation > microfilament network > actin organisation > regulator protein (WALLIN)

Organism: Punica granatum
Source: MapMan bin assignment (PLAZA 5.0)

Genes assigned to this bin (1):
- PGR142G0501

Identifier: 20.2.3.3
Parent bin: Cytoskeleton organisation > microfilament network > actin organisation
